(R)-pantothenate biosynthesis in Maledivibacter halophilus

Class: Cofactor biosynthesis. Proteins placed by automatic annotation (unreviewed entries).

Sub-pathway: (R)-pantoate from 3-methyl-2-oxobutanoate
Step 1 of 2: 3-methyl-2-oxobutanoate hydroxymethyltransferase (EC 2.1.2.11). Genes: panB (SAMN02194393_00435, A0A1T5IIS6), panB (SAMN02194393_00692, A0A1T5IS06)
  (6R)-5,10-methylene-5,6,7,8-tetrahydrofolate + 3-methyl-2-oxobutanoate + H2O = 2-dehydropantoate + (6S)-5,6,7,8-tetrahydrofolate [RHEA:11824]
Step 2 of 2: 2-dehydropantoate 2-reductase (EC 1.1.1.169). Genes: SAMN02194393_00513 (A0A1T5IL99)
  (R)-pantoate + NADP(+) = 2-dehydropantoate + NADPH + H(+) [RHEA:16233]

Sub-pathway: beta-alanine from L-aspartate
Step 1 of 1: aspartate 1-decarboxylase (EC 4.1.1.11). Genes: panD (SAMN02194393_00437, A0A1T5IJ04)
  L-aspartate + H(+) = beta-alanine + CO2 [RHEA:19497]

Sub-pathway: (R)-pantothenate from (R)-pantoate and beta-alanine
Step 1 of 1: pantoate--beta-alanine ligase (AMP-forming) (EC 6.3.2.1). Genes: panC (SAMN02194393_00436, A0A1T5IJ98)
  (R)-pantoate + beta-alanine + ATP = (R)-pantothenate + AMP + diphosphate + H(+) [RHEA:10912]
